AMP biosynthesis via de novo pathway in Phenylobacterium hankyongense

Class: Purine metabolism. Proteins placed by automatic annotation (unreviewed entries).

Sub-pathway: AMP from IMP
Step 1 of 2: adenylosuccinate synthase (EC 6.3.4.4). Genes: purA (DJ021_08975, A0A328B4H3)
  IMP + L-aspartate + GTP = N(6)-(1,2-dicarboxyethyl)-AMP + GDP + phosphate + 2 H(+) [RHEA:15753]
Step 2 of 2: adenylosuccinate lyase (EC 4.3.2.2). Genes: DJ021_01220 (A0A328AY37)
  (2S)-2-[5-amino-1-(5-phospho-beta-D-ribosyl)imidazole-4-carboxamido]succinate = 5-amino-1-(5-phospho-beta-D-ribosyl)imidazole-4-carboxamide + fumarate [RHEA:23920]
  N(6)-(1,2-dicarboxyethyl)-AMP = fumarate + AMP [RHEA:16853]
